L-tyrosine biosynthesis in Planococcus maitriensis

Class: Amino-acid biosynthesis. Proteins placed by automatic annotation (unreviewed entries).

Sub-pathway: (4-hydroxyphenyl)pyruvate from prephenate (NAD(+) route)
Step 1 of 1: prephenate dehydrogenase (EC 1.3.1.12). Genes: DP119_05815 (A0A365KBM7)
  prephenate + NAD(+) = 3-(4-hydroxyphenyl)pyruvate + CO2 + NADH [RHEA:13869]
